# Cell wall organisation > cutin and suberin > biosynthesis regulation > regulatory protein (CFL)

Organism: Sequoiadendron giganteum
Source: MapMan bin assignment (PLAZA 5.0)

Genes assigned to this bin (3):
- SEGI_04164
- SEGI_36735
- SEGI_34313

Identifier: 21.9.3.2
Parent bin: Cell wall organisation > cutin and suberin > biosynthesis regulation
